# Thiamine metabolism - Herbaspirillum seropedicae SmR1
KEGG pathway hse00730
Organism: Herbaspirillum seropedicae SmR1 (Prokaryotes > Bacteria > Betaproteobacteria > Herbaspirillum)
Genes are placed on KEGG's reference pathway by orthology. The organism may not use every step.
Class: Metabolism > Metabolism of cofactors and vitamins

[Thiamine biosynthesis, prokaryotes, AIR (+ DXP/tyrosine) => TMP/TPP (module M00127, partly present)]
1. Sulfur-carrier protein => Adenylyl-[sulfur-carrier protein]. Reaction R07459. No gene is listed for this step.
2. Adenylyl-[sulfur-carrier protein] => Thiocarboxy-[sulfur-carrier protein]. Reaction R07461. No gene is listed for this step.
3. New starting compound: L-Tyrosine => Iminoglycine. Reaction R10246. No gene is listed for this step.
4. 1-Deoxy-D-xylulose 5-phosphate + Iminoglycine + Thiocarboxy-[sulfur-carrier protein] => 2-[(2R,5Z)-2-Carboxy-4-methylthiazol-5(2H)-ylidene]ethyl phosphate. 1-Deoxy-D-xylulose 5-phosphate + Iminoglycine + Thiocarboxy-[sulfur-carrier protein] <=> 2-[(2R,5Z)-2-Carboxy-4-methylthiazol-5(2H)-ylidene]ethyl phosphate + Sulfur-carrier protein + 2 H2O (R10247, EC 2.8.1.10). Catalysed by thiazole synthase: thiG (Hsero_0428).
5. 2-[(2R,5Z)-2-Carboxy-4-methylthiazol-5(2H)-ylidene]ethyl phosphate => 2-(2-Carboxy-4-methylthiazol-5-yl)ethyl phosphate. Reaction R09977. No gene is listed for this step.
6. New starting compound: Aminoimidazole ribotide => 4-Amino-2-methyl-5-(phosphooxymethyl)pyrimidine. Aminoimidazole ribotide + S-Adenosyl-L-methionine <=> 4-Amino-2-methyl-5-(phosphooxymethyl)pyrimidine + 5'-Deoxyadenosine + L-Methionine + Formate + CO (R03472, EC 4.1.99.17). Catalysed by phosphomethylpyrimidine synthase: thiC (Hsero_0427).
7. 4-Amino-2-methyl-5-(phosphooxymethyl)pyrimidine => 4-Amino-5-hydroxymethyl-2-methylpyrimidine diphosphate. ATP + 4-Amino-2-methyl-5-(phosphooxymethyl)pyrimidine <=> ADP + 4-Amino-5-hydroxymethyl-2-methylpyrimidine diphosphate (R04509, EC 2.7.4.7). Catalysed by hydroxymethylpyrimidine/phosphomethylpyrimidine kinase: thiD (Hsero_3843), thiD (Hsero_0429).
8. 4-Amino-5-hydroxymethyl-2-methylpyrimidine diphosphate + 2-(2-Carboxy-4-methylthiazol-5-yl)ethyl phosphate => Thiamin monophosphate. 4-Amino-5-hydroxymethyl-2-methylpyrimidine diphosphate + 2-(2-Carboxy-4-methylthiazol-5-yl)ethyl phosphate <=> Thiamin monophosphate + Diphosphate + CO2 (R10712, EC 2.5.1.3). Catalysed by thiamine-phosphate pyrophosphorylase: thiE (Hsero_0430).
9. Thiamin monophosphate => Thiamin diphosphate. ATP + Thiamin monophosphate <=> ADP + Thiamin diphosphate (R00617, EC 2.7.4.16). Catalysed by thiamine-monophosphate kinase: thiL (Hsero_3362).

[Thiamine salvage pathway, HMP/HET => TMP (module M00899, partly present)]
1. 5-(2-Hydroxyethyl)-4-methylthiazole => 4-Methyl-5-(2-phosphooxyethyl)thiazole. Reaction R04448. No gene is listed for this step.
2. New starting compound: 4-Amino-5-hydroxymethyl-2-methylpyrimidine => 4-Amino-2-methyl-5-(phosphooxymethyl)pyrimidine. ATP + 4-Amino-5-hydroxymethyl-2-methylpyrimidine <=> ADP + 4-Amino-2-methyl-5-(phosphooxymethyl)pyrimidine (R03471, EC 2.7.1.49). Catalysed by hydroxymethylpyrimidine/phosphomethylpyrimidine kinase: thiD.
3. 4-Amino-2-methyl-5-(phosphooxymethyl)pyrimidine => 4-Amino-5-hydroxymethyl-2-methylpyrimidine diphosphate. Reaction R04509 (thiD), as in step 7 of module M00127.
4. 4-Amino-5-hydroxymethyl-2-methylpyrimidine diphosphate + 4-Methyl-5-(2-phosphooxyethyl)thiazole => Thiamin monophosphate. 4-Amino-5-hydroxymethyl-2-methylpyrimidine diphosphate + 4-Methyl-5-(2-phosphooxyethyl)thiazole <=> Diphosphate + Thiamin monophosphate (R03223, EC 2.5.1.3). Catalysed by thiamine-phosphate pyrophosphorylase: thiE.

[Further reactions]
  Thiamin monophosphate => Thiamine. Thiamin monophosphate + H2O <=> Thiamine + Orthophosphate (R02135, EC 3.1.3.100). Catalysed by ribosome biogenesis GTPase / thiamine phosphate phosphatase: Hsero_1431.
  Thiamin diphosphate => Thiamin monophosphate. Thiamin diphosphate + H2O <=> Thiamin monophosphate + Orthophosphate (R00615, EC 3.6.1.-). Catalysed by ribosome biogenesis GTPase / thiamine phosphate phosphatase: Hsero_1431.
  Thiamin diphosphate => Thiamin triphosphate. Thiamin diphosphate + ADP <=> Thiamin triphosphate + AMP (R11319, EC 2.7.4.3). Catalysed by adenylate kinase: adk (Hsero_1171).
  D-Glyceraldehyde 3-phosphate + Pyruvate => 1-Deoxy-D-xylulose 5-phosphate. Pyruvate + D-Glyceraldehyde 3-phosphate <=> 1-Deoxy-D-xylulose 5-phosphate + CO2 (R05636, EC 2.2.1.7). Catalysed by 1-deoxy-D-xylulose-5-phosphate synthase: dxs (Hsero_3831).
  [Enzyme]-cysteine + L-Cysteine => [Enzyme]-S-sulfanylcysteine. [Enzyme]-cysteine + L-Cysteine <=> [Enzyme]-S-sulfanylcysteine + L-Alanine (R07460, EC 2.8.1.7). Catalysed by cysteine desulfurase: nifS (Hsero_2829), nifS2 (Hsero_2863), iscS1 (Hsero_3144), iscS (Hsero_1561).
